uncultured bacterium

Carbohydrate-active enzymes of this genome, by CAZy family (locus or protein name [GenBank protein]).
Taxonomy ID: 77133
Lineage: cellular organisms; Bacteria; environmental samples
Glycoside Hydrolases (GH) in 12 proteins

GHnc (12): KKP44_00395 [XPH57719.1]; KKP54_00525 [XPH57611.1]; KKP52_00630 [XPH57964.1]; KKP55_00215 [XPH57563.1]; KKP50_00440 [XPH47880.1]; KKP46_00070 [XPH47833.1]; KKP49_00510 [XPH47564.1]; KKP47_00465 [XPH50366.1]; KKP45_00510 [XPH47725.1]; KKP51_00020 [XPH47668.1]; KKP48_00630 [XPH57822.1]; KKP53_00575 [XPH57405.1]